Glycerol fermentation in Lodderomyces elongisporus NRRL YB-4239

Class: Polyol metabolism. Proteins placed by automatic annotation (unreviewed entries).

Sub-pathway: glycerone phosphate from glycerol (oxidative route)
Step 2 of 2: glycerone kinase (EC 2.7.1.29); triokinase (EC 2.7.1.28). Genes: LELG_03591 (A5E1V4)
  dihydroxyacetone + ATP = dihydroxyacetone phosphate + ADP + H(+) [RHEA:15773]
  D-glyceraldehyde + ATP = D-glyceraldehyde 3-phosphate + ADP + H(+) [RHEA:13941]
